Organism: Sphingomonas ginkgonis. Proteins placed by automatic annotation (unreviewed entries).

Sub-pathway: succinyl-CoA from propanoyl-CoA
Step 1 of 3: propionyl-CoA carboxylase (EC 6.4.1.3). Genes: HMF7854_06625 (A0A3R9WNH1)
  propanoyl-CoA + hydrogencarbonate + ATP = (S)-methylmalonyl-CoA + ADP + phosphate + H(+) [RHEA:23720]

Pathway: propanoyl-CoA degradation (metabolic intermediate metabolism) in Sphingomonas ginkgonis.
